Teichoic acid biosynthesis - Reinekea forsetii
KEGG pathway rfo00552
Organism: Reinekea forsetii (Prokaryotes > Bacteria > other Gammaproteobacteria > Reinekea)
Genes are placed on KEGG's reference pathway by orthology. The organism may not use every step.
Class: Metabolism > Glycan biosynthesis and metabolism

Reactions:
* di-trans,poly-cis-Undecaprenyl diphosphate => di-trans,poly-cis-Undecaprenyl phosphate. di-trans,poly-cis-Undecaprenyl diphosphate + H2O <=> di-trans,poly-cis-Undecaprenyl phosphate + Orthophosphate (R05627, EC 3.6.1.27). Catalysed by undecaprenyl-diphosphatase: REIFOR_01215.
* N-Acetyl-alpha-D-glucosaminyl-diphospho-ditrans,octacis-undecaprenol + UDP-N-acetyl-D-mannosamine => N-Acetyl-beta-D-mannosaminyl-(1->4)-N-acetyl-alpha-D-glucosaminyl-diphospho-ditrans,octacis-undecaprenol. UDP-N-acetyl-D-mannosamine + N-Acetyl-alpha-D-glucosaminyl-diphospho-ditrans,octacis-undecaprenol <=> N-Acetyl-beta-D-mannosaminyl-(1->4)-N-acetyl-alpha-D-glucosaminyl-diphospho-ditrans,octacis-undecaprenol + UDP (R06129, EC 2.4.1.187). Catalysed by N-acetylglucosaminyldiphosphoundecaprenol N-acetyl-beta-D-mannosaminyltransferase: REIFOR_02931.
* UDP-N-acetyl-alpha-D-glucosamine => UDP-2-acetamido-4-dehydro-2,6-dideoxyglucose. UDP-N-acetyl-alpha-D-glucosamine <=> UDP-2-acetamido-4-dehydro-2,6-dideoxyglucose + H2O (R10266, EC 4.2.1.135). Catalysed by UDP-N-acetylglucosamine 4,6-dehydratase: REIFOR_01495.
* UDP-D-glucose + 1,2-Diacyl-sn-glycerol => alpha-Glc-DAG. UDP-D-glucose + 1,2-Diacyl-sn-glycerol <=> UDP + alpha-Glc-DAG (R12902, EC 2.4.1.337). Catalysed by 1,2-diacylglycerol 3-alpha-glucosyltransferase: REIFOR_01713.
